One subsystem of EMBL GEMs Sphingobium herbicidovorans MH, a genome-scale metabolic model of Sphingobium herbicidovorans MH: 4 reactions and 5 genes.
The model file names no subsystems; reactions are grouped by the subsystem or pathway that their identifiers have in BiGG, VMH, KEGG or MetaCyc, so a group may be only a fragment of its pathway.

1. Fatty acid  CoA ligase  hexadecanoate, EC 6.2.1.3
   ATP + CoA + Hexadecanoate (n-C16:0) -> AMP + Palmitoyl-CoA (n-C16:0CoA) + Diphosphate  (cytosol)
   Genes: WP_037461731.1 or WP_037463363.1 or WP_037465200.1 or WP_037469422.1 or WP_051908109.1

2. Fatty acid  CoA ligase  hexadecenoate
   ATP + CoA + Hexadecenoate (n-C16:1) -> AMP + Hexadecenoyl-CoA (n-C16:1CoA) + Diphosphate  (cytosol)
   Genes: WP_037461731.1 or WP_037463363.1 or WP_037469422.1

3. Fatty acid  CoA ligase  octadecenoate
   ATP + CoA + Octadecenoate (n-C18:1) -> AMP + Octadecenoyl-CoA (n-C18:1CoA) + Diphosphate  (cytosol)
   Genes: WP_037461731.1 or WP_037463363.1 or WP_037469422.1

4. Fatty-acid--CoA ligase (octanoate), EC 6.2.1.3
   ATP + CoA + Octanoate (n-C8:0) -> AMP + Octanoyl-CoA (n-C8:0CoA) + Diphosphate  (cytosol)
   Genes: WP_037465200.1

Subsystem: Fatty acid activation